MapMan bin: Cell cycle organisation > mitosis and meiosis > meiotic recombination > meiotic crossover > class I interference-sensitive crossover pathway
Species: Physcomitrium patens
Database: MapMan bin assignment (PLAZA 5.0)
Identifier: 13.3.5.5.1
Parent bin: Cell cycle organisation > mitosis and meiosis > meiotic recombination > meiotic crossover
Child terms with annotated genes: Cell cycle organisation > mitosis and meiosis > meiotic recombination > meiotic crossover > class I interference-sensitive crossover pathway > DNA helicase (RCK/MER3) (1); Cell cycle organisation > mitosis and meiosis > meiotic recombination > meiotic crossover > class I interference-sensitive crossover pathway > MSH4-MSH5 Holliday junction stabilizing heterodimer (2); Cell cycle organisation > mitosis and meiosis > meiotic recombination > meiotic crossover > class I interference-sensitive crossover pathway > SHOC1-PTD heterodimer (2); Cell cycle organisation > mitosis and meiosis > meiotic recombination > meiotic crossover > class I interference-sensitive crossover pathway > accessory protein (SPO22/ZIP4) (1); Cell cycle organisation > mitosis and meiosis > meiotic recombination > meiotic crossover > class I interference-sensitive crossover pathway > double Holliday junction resolving protein (MLH3) (1); Cell cycle organisation > mitosis and meiosis > meiotic recombination > meiotic crossover > class I interference-sensitive crossover pathway > accessory protein (HEI10/ZIP3) (1)

Cell cycle organisation > mitosis and meiosis > meiotic recombination > meiotic crossover > class I interference-sensitive crossover pathway > DNA helicase (RCK/MER3) (1):
- LOC112282637 (ATP-dependent DNA helicase MER3 homolog)

Cell cycle organisation > mitosis and meiosis > meiotic recombination > meiotic crossover > class I interference-sensitive crossover pathway > MSH4-MSH5 Holliday junction stabilizing heterodimer (2):
LOC112273082, Pp3c2_9530

Cell cycle organisation > mitosis and meiosis > meiotic recombination > meiotic crossover > class I interference-sensitive crossover pathway > SHOC1-PTD heterodimer (2):
- LOC112273984 (uncharacterized LOC112273984)
- Pp3c13_14750

Cell cycle organisation > mitosis and meiosis > meiotic recombination > meiotic crossover > class I interference-sensitive crossover pathway > accessory protein (SPO22/ZIP4) (1):
Pp3c2_410

Cell cycle organisation > mitosis and meiosis > meiotic recombination > meiotic crossover > class I interference-sensitive crossover pathway > double Holliday junction resolving protein (MLH3) (1):
- LOC112290643 (DNA mismatch repair protein MLH3)

Cell cycle organisation > mitosis and meiosis > meiotic recombination > meiotic crossover > class I interference-sensitive crossover pathway > accessory protein (HEI10/ZIP3) (1):
- LOC112285725 (E3 ubiquitin-protein ligase CCNB1IP1 homolog)
